# Virion - Hepatitis viruses - Abrus precatorius (Indian licorice)
KEGG pathway aprc03272
Organism: Abrus precatorius (Indian licorice) (Eukaryotes > Plants > Eudicots > Pea family)
Projected from a reference pathway through KEGG orthologs, so not all of it need apply to this organism.
Class: Genetic Information Processing > Information processing in viruses

[Genes]
- 113865868: uncharacterized protein LOC113865868 [K01278; EC 3.4.14.5]
- 113871177: vacuolar-sorting protein BRO1 [K12200]
- 113855195: ESCRT-related protein CHMP1B [K12197]
- 113854770: vacuolar protein sorting-associated protein 32 homolog 2 [K12194]
- 113867355: vacuolar protein sorting-associated protein 32 homolog 2-like [K12194]
- 113862744: charged multivesicular body protein 7 isoform X1 [K15053]
- 113854055: protein SUPPRESSOR OF K(+) TRANSPORT GROWTH DEFECT 1 isoform X1 [K12196]
- 113857920: protein SUPPRESSOR OF K(+) TRANSPORT GROWTH DEFECT 1-like [K12196]
- 113872510: protein SUPPRESSOR OF K(+) TRANSPORT GROWTH DEFECT 1-like isoform X1 [K12196]
- 113865612: protein ELC-like [K12183]
- 113868968: protein ELC-like [K12183]
